Organism: Helicobacter acinonychis str. Sheeba. Proteins placed by automatic annotation (unreviewed entries).

Sub-pathway: L-proline from L-glutamate 5-semialdehyde
Step 1 of 1: pyrroline-5-carboxylate reductase (EC 1.5.1.2). Genes: proC (Hac_1325, Q17WB2)
  L-proline + NAD(+) = (S)-1-pyrroline-5-carboxylate + NADH + 2 H(+) [RHEA:14105]
  L-proline + NADP(+) = (S)-1-pyrroline-5-carboxylate + NADPH + 2 H(+) [RHEA:14109]

Pathway: L-proline biosynthesis (amino-acid biosynthesis) in Helicobacter acinonychis str. Sheeba.
